L-valine biosynthesis in Castellaniella defragrans 65Phen

Class: Amino-acid biosynthesis. Proteins placed by automatic annotation (unreviewed entries).

Sub-pathway: L-valine from pyruvate
Step 1 of 4: acetolactate synthase (EC 2.2.1.6). Genes: BN940_01331 (W8WSU4), BN940_13851 (W8X5I5), BN940_13846 (W8X9Q1)
  2 pyruvate + H(+) = (2S)-2-acetolactate + CO2 [RHEA:25249]
Step 2 of 4: ketol-acid reductoisomerase (NADP(+)) (EC 1.1.1.86); ketol-acid reductoisomerase [NAD(P)(+)] (EC 1.1.1.383). Genes: ilvC (BN940_13841, W8X037)
  (2R)-2,3-dihydroxy-3-methylbutanoate + NADP(+) = (2S)-2-acetolactate + NADPH + H(+) [RHEA:22068]
  (2R,3R)-2,3-dihydroxy-3-methylpentanoate + NADP(+) = (S)-2-ethyl-2-hydroxy-3-oxobutanoate + NADPH + H(+) [RHEA:13493]
Step 3 of 4: dihydroxy-acid dehydratase (EC 4.2.1.9). Genes: ilvD (BN940_03961, W8X2M3), ilvD (BN940_03931, W8X8L0)
  (2R,3R)-2,3-dihydroxy-3-methylpentanoate = (S)-3-methyl-2-oxopentanoate + H2O [RHEA:27694]
  (2R)-2,3-dihydroxy-3-methylbutanoate = 3-methyl-2-oxobutanoate + H2O [RHEA:24809]
Step 4 of 4: branched-chain-amino-acid transaminase (EC 2.6.1.42). Genes: ilvE (BN940_14476, W8X9S6)
  L-leucine + 2-oxoglutarate = 4-methyl-2-oxopentanoate + L-glutamate [RHEA:18321]
  L-isoleucine + 2-oxoglutarate = (S)-3-methyl-2-oxopentanoate + L-glutamate [RHEA:24801]
  L-valine + 2-oxoglutarate = 3-methyl-2-oxobutanoate + L-glutamate [RHEA:24813]
